L-tryptophan biosynthesis in Aquicoccus porphyridii

Class: Amino-acid biosynthesis. Proteins placed by automatic annotation (unreviewed entries).

Sub-pathway: L-tryptophan from chorismate
Step 1 of 5: anthranilate synthase (EC 4.1.3.27). Genes: trpE (FLO80_02065, A0A5A9ZV84)
  chorismate + L-glutamine = anthranilate + pyruvate + L-glutamate + H(+) [RHEA:21732]
Step 2 of 5: anthranilate phosphoribosyltransferase (EC 2.4.2.18). Genes: trpD (FLO80_01520, A0A5A9ZU43)
  N-(5-phospho-beta-D-ribosyl)anthranilate + diphosphate = 5-phospho-alpha-D-ribose 1-diphosphate + anthranilate [RHEA:11768]
Step 3 of 5: phosphoribosylanthranilate isomerase (EC 5.3.1.24). Genes: trpF (FLO80_15685, A0A5A9Z5M3)
  N-(5-phospho-beta-D-ribosyl)anthranilate = 1-(2-carboxyphenylamino)-1-deoxy-D-ribulose 5-phosphate [RHEA:21540]
Step 4 of 5: indole-3-glycerol-phosphate synthase (EC 4.1.1.48). Genes: trpC (FLO80_01515, A0A5A9ZVK6)
  1-(2-carboxyphenylamino)-1-deoxy-D-ribulose 5-phosphate + H(+) = (1S,2R)-1-C-(indol-3-yl)glycerol 3-phosphate + CO2 + H2O [RHEA:23476]
Step 5 of 5: tryptophan synthase (EC 4.2.1.20). Genes: trpB (FLO80_15695, A0A5A9Z6B2), trpA (FLO80_07670, A0A5A9ZHG4)
  (1S,2R)-1-C-(indol-3-yl)glycerol 3-phosphate + L-serine = D-glyceraldehyde 3-phosphate + L-tryptophan + H2O [RHEA:10532]
